A6K2D0
Organism: Rattus norvegicus (translated from human by orthology)
Identifier: A6K2D0

Regulation collected from pathway and interaction resources:
Mitf induces transcription of A6K2D0 [PAZAR, TFactS, DoRothEA confidence A; PMID 19067971, 1999537]